Organism: Homo sapiens
Evidence: text mining, prediction, high-throughput screens or automatic expansion of pathway diagrams; not curated as such by hand

Text-mined or predicted regulation:
- CRX (Cone-rod homeobox protein) induces transcription of [this gene product] [ExTRI; PMID 24664678]
- Transcription factors without a cited paper, each regulates transcription of [this gene product]: EOMES, MBD2, SPIB [ReMap, DoRothEA confidence D]; GATA2, GATA3 [PAZAR, DoRothEA confidence D]

Target: KCNV2
Identifier: Q8TDN2
Protein name: Potassium voltage-gated channel subfamily V member 2